Glutathione metabolism in Trogon melanurus

Class: Sulfur metabolism. Proteins placed by automatic annotation (unreviewed entries).

Member: gamma-glutamyltransferase (EC 2.3.2.2); glutathione gamma-glutamate hydrolase (EC 3.4.19.13); leukotriene-C4 hydrolase (EC 3.4.19.14). Genes: Ggt5 (TROMEL_R12923, A0A7L0EEF2)
  an N-terminal (5-L-glutamyl)-[peptide] + an alpha-amino acid = 5-L-glutamyl amino acid + an N-terminal L-alpha-aminoacyl-[peptide] [RHEA:23904]
  an S-substituted glutathione + H2O = an S-substituted L-cysteinylglycine + L-glutamate [RHEA:59468]
  glutathione + H2O = L-cysteinylglycine + L-glutamate [RHEA:28807]
  leukotriene C4 + H2O = leukotriene D4 + L-glutamate [RHEA:31563]
  S-[(2E,6E,10E)-geranylgeranyl]-L-glutathione + H2O = S-[(2E,6E,10E)-geranylgeranyl]-L-cysteinylglycine + L-glutamate [RHEA:65120]
Member: glutathione gamma-glutamate hydrolase (EC 3.4.19.13); gamma-glutamyltransferase (EC 2.3.2.2). Genes: Ggt1 (TROMEL_R10984, A0A7L0EGF1)
  glutathione + H2O = L-cysteinylglycine + L-glutamate [RHEA:28807]
  an S-substituted glutathione + H2O = an S-substituted L-cysteinylglycine + L-glutamate [RHEA:59468]
  an N-terminal (5-L-glutamyl)-[peptide] + an alpha-amino acid = 5-L-glutamyl amino acid + an N-terminal L-alpha-aminoacyl-[peptide] [RHEA:23904]
